Secondary metabolism > terpenoids > carotenoid biosynthesis > xanthophylls
Coffea canephora, MapMan bin assignment (PLAZA 5.0)

Identifier: 9.1.6.2
Parent bin: Secondary metabolism > terpenoids > carotenoid biosynthesis
Child terms with annotated genes: Secondary metabolism > terpenoids > carotenoid biosynthesis > xanthophylls > carotenoid hydroxylase activities (4); Secondary metabolism > terpenoids > carotenoid biosynthesis > xanthophylls > violaxanthin de-epoxidase (VDE) (1); Secondary metabolism > terpenoids > carotenoid biosynthesis > xanthophylls > zeaxanthin epoxidase (ZEP) (1); Secondary metabolism > terpenoids > carotenoid biosynthesis > xanthophylls > neoxanthin synthase (ABA4) (1); Secondary metabolism > terpenoids > carotenoid biosynthesis > xanthophylls > neoxanthin biosynthesis cofactor (NXD1) (1)

Secondary metabolism > terpenoids > carotenoid biosynthesis > xanthophylls > carotenoid hydroxylase activities (4):
Cc02_g02380, Cc05_g00020, Cc06_g04720, Cc09_g03290

Secondary metabolism > terpenoids > carotenoid biosynthesis > xanthophylls > violaxanthin de-epoxidase (VDE) (1):
Cc09_g03200

Secondary metabolism > terpenoids > carotenoid biosynthesis > xanthophylls > zeaxanthin epoxidase (ZEP) (1):
- Cc07_g06010

Secondary metabolism > terpenoids > carotenoid biosynthesis > xanthophylls > neoxanthin synthase (ABA4) (1):
Cc07_g08830

Secondary metabolism > terpenoids > carotenoid biosynthesis > xanthophylls > neoxanthin biosynthesis cofactor (NXD1) (1):
- Cc11_g15130
